MapMan bin: Protein translocation > nucleus
Species: Solanum tuberosum
Database: MapMan bin assignment (PLAZA 5.0)
Identifier: 23.5
Parent bin: Protein translocation
Child terms with annotated genes: Protein translocation > nucleus > nucleocytoplasmic transport (50)

Protein translocation > nucleus > nucleocytoplasmic transport (50):
RANGAP1, PGSC0003DMG401004281, LOC102605051, LOC102598416, LOC102581096, LOC102593762, LOC102599745, PGSC0003DMG400023499, PGSC0003DMG404004013, LOC102605128, LOC102601579, LOC102598589, LOC102578358, LOC102580884, LOC102578813, LOC102596919, LOC102588379, LOC102585818, LOC102578456, LOC102584682, PGSC0003DMG400012034, LOC102585761, LOC102592691, LOC102600266, LOC102586958,
LOC102595890, PGSC0003DMG400025630, LOC102594412, LOC102582355, PGSC0003DMG400004014, LOC102591106, LOC102577585, LOC102600448, PGSC0003DMG400012709, LOC102596289, LOC102577776, LOC102592059, LOC102602221, PGSC0003DMG402030272, LOC102595228, PGSC0003DMG400029568, LOC102600134, PGSC0003DMG400006259, PGSC0003DMG400032173, RANGAP2, PGSC0003DMG401030272, LOC102606314, PGSC0003DMG400029753, LOC102602342, LOC102587687
